A KEGG organism pathway
Organism: Novosphingobium aromaticivorans (Prokaryotes > Bacteria > Alphaproteobacteria > Novosphingobium)
Projected from a reference pathway through KEGG orthologs, so not all of it need apply to this organism.

## Genes
Saro_1269: protein translocase subunit secY/sec61 alpha [K03076]
Saro_0831: protein translocase subunit secE/sec61 gamma [K03073]
Saro_2018: protein translocase subunit secG [K03075]
Saro_2073: protein-export membrane protein SecD [K03072]
Saro_2072: protein translocase subunit secF [K03074]
Saro_2074: protein translocase subunit yajC [K03210]
Saro_0578: protein translocase subunit yidC [K03217]
Saro_1990: protein translocase subunit secA [K03070; EC 7.4.2.8]
Saro_0586: protein translocase subunit secB [K03071]
Saro_1404: signal recognition particle subunit FFH/SRP54 (srp54) [K03106; EC 3.6.5.4]
ffs (Saro_R0021): SRP RNA; RNA component of signal recognition particle [K01983]
Saro_1400: signal recognition particle-docking protein FtsY [K03110]
Saro_1094: twin-arginine translocation protein, TatA/E family [K03116]
Saro_1095: twin-arginine translocation protein TatB [K03117]
Saro_1096: Sec-independent protein translocase TatC [K03118]
Saro_0909: signal peptidase I, Serine peptidase, MEROPS family S26A [K03100; EC 3.4.21.89]
Saro_1808: signal peptidase I, Serine peptidase, MEROPS family S26A [K03100; EC 3.4.21.89]
Saro_3258: signal peptidase II, Aspartic peptidase, MEROPS family A08 [K03101; EC 3.4.23.36]

Name of this pathway: Protein export - Novosphingobium aromaticivorans
KEGG pathway nar03060
Class: Genetic Information Processing > Folding, sorting and degradation

The protein export is the active transport of proteins from the cytoplasm to the exterior of the cell, or to the periplasmic compartment in Gram-negative bacteria. The sec dependent pathway is the general protein export system that transports newly synthesized proteins into or across the cell membrane. The translocation channel is formed from a conserved trimeric membrane protein complex, called the Sec61/SecY complex. The twin-arginine translocation (Tat) pathway is another protein transport system that transports folded proteins in bacteria, archaea, and chloroplasts. Many Tat systems comprise three functionally different membrane proteins, TatA, TatB, and TatC, but TatA and TatE seem to have overlapping functions, with TatA having by far the more important role.
